Organism: Burkholderia thailandensis E264. Proteins placed by automatic annotation (unreviewed entries).

Sub-pathway: glycine from L-threonine
Step 2 of 2: glycine C-acetyltransferase (EC 2.3.1.29). Genes: kbl (BTH_II0005, Q2T9E2)
  glycine + acetyl-CoA = (2S)-2-amino-3-oxobutanoate + CoA [RHEA:20736]

Pathway: L-threonine degradation via oxydo-reductase pathway (amino-acid degradation) in Burkholderia thailandensis E264.
